A KEGG organism pathway
Organism: Helicobacter pullorum (Prokaryotes > Bacteria > Campylobacterota > Helicobacter)
The steps and any description are KEGG's general ones. This genome's genes are matched to them by orthology.
Only part of this genome's gene assignments is listed here.

Reaction sequence 1
Step 1: L-Aspartate => 4-Phospho-L-aspartate. ATP + L-Aspartate <=> ADP + 4-Phospho-L-aspartate (R00480, EC 2.7.2.4). Catalysed by aspartate kinase: lysC (NCTC13154_01009).
Step 2: 4-Phospho-L-aspartate => L-Aspartate 4-semialdehyde. L-Aspartate 4-semialdehyde + Orthophosphate + NADP+ <=> 4-Phospho-L-aspartate + NADPH + H+ (R02291, EC 1.2.1.11). Catalysed by aspartate-semialdehyde dehydrogenase: asd (NCTC13154_00837).
Step 3: L-Aspartate 4-semialdehyde <=> L-Homoserine. L-Homoserine + NAD+ <=> L-Aspartate 4-semialdehyde + NADH + H+ (R01773, EC 1.1.1.3). Catalysed by homoserine dehydrogenase: hom (NCTC13154_00022). Alternatively: L-Homoserine + NADP+ <=> L-Aspartate 4-semialdehyde + NADPH + H+ (R01775, EC 1.1.1.3). Catalysed by homoserine dehydrogenase: hom.
Step 4: L-Homoserine => O-Phospho-L-homoserine. ATP + L-Homoserine <=> ADP + O-Phospho-L-homoserine (R01771, EC 2.7.1.39). Catalysed by homoserine kinase: thrB (NCTC13154_01362).
Step 5: O-Phospho-L-homoserine => L-Threonine. O-Phospho-L-homoserine + H2O <=> L-Threonine + Orthophosphate (R01466, EC 4.2.3.1). Catalysed by threonine synthase: thrC (NCTC13154_00638).

Reaction sequence 2 (genes listed for only part of it)
Step 1: 3-Phospho-D-glycerate <=> 3-Phosphonooxypyruvate. 3-Phospho-D-glycerate + NAD+ <=> 3-Phosphonooxypyruvate + NADH + H+ (R01513, EC 1.1.1.95). Catalysed by D-3-phosphoglycerate dehydrogenase / 2-oxoglutarate reductase: serA (NCTC13154_00412).
Step 2: 3-Phosphonooxypyruvate <=> O-Phospho-L-serine. Reaction R04173.
Step 3: O-Phospho-L-serine => L-Serine. O-Phospho-L-serine + H2O <=> L-Serine + Orthophosphate (R00582, EC 3.1.3.3). Catalysed by phosphoserine phosphatase: serB (NCTC13154_00781).

Further reactions
Glycine <=> L-Serine. 5,10-Methylenetetrahydrofolate + Glycine + H2O <=> Tetrahydrofolate + L-Serine (R00945, EC 2.1.2.1). Catalysed by glycine hydroxymethyltransferase: glyA (NCTC13154_01060).
L-Serine => Pyruvate. L-Serine <=> Pyruvate + Ammonia (R00220, EC 4.3.1.17, 4.3.1.19). Catalysed by L-serine dehydratase: sdaA (NCTC13154_01709); threonine dehydratase: cysK (NCTC13154_01374).
L-Allothreonine => L-2-Amino-3-oxobutanoic acid. L-Allothreonine + NADP+ <=> L-2-Amino-3-oxobutanoic acid + NADPH + H+ (R10851, EC 1.1.1.381). Catalysed by 3-hydroxy acid dehydrogenase / malonic semialdehyde reductase: ydfG (NCTC13154_01144).
L-Threonine => 2-Oxobutanoate. L-Threonine <=> 2-Oxobutanoate + Ammonia (R00996, EC 4.3.1.19). Catalysed by threonine dehydratase: cysK.
L-Serine => Phosphatidylserine. CDP-diacylglycerol + L-Serine <=> CMP + Phosphatidylserine (R01800, EC 2.7.8.8). Catalysed by CDP-diacylglycerol---serine O-phosphatidyltransferase: pssA (NCTC13154_01634).
L-Serine => L-Tryptophan. L-Serine + Indoleglycerol phosphate <=> L-Tryptophan + D-Glyceraldehyde 3-phosphate + H2O (R02722, EC 4.2.1.20). Catalysed by tryptophan synthase beta chain: trpB_1 (NCTC13154_00464), trpB_2 (NCTC13154_00627).
2-Phospho-D-glycerate <=> 3-Phospho-D-glycerate (R01518, EC 5.4.2.12). Catalysed by 2,3-bisphosphoglycerate-independent phosphoglycerate mutase: pgm (NCTC13154_00611).

Name of this pathway: Glycine, serine and threonine metabolism - Helicobacter pullorum
KEGG pathway hpul00260
Class: Metabolism > Amino acid metabolism

Modules complete in this genome
Threonine biosynthesis, aspartate => homoserine => threonine (M00018)
